DTTP biosynthesis in Acinetobacter schindleri NIPH 900

Class: Pyrimidine metabolism. Proteins placed by automatic annotation (unreviewed entries).

Member: thymidylate synthase (EC 2.1.1.45). Genes: thyA (F965_00839, N8WP51)
  dUMP + (6R)-5,10-methylene-5,6,7,8-tetrahydrofolate = 7,8-dihydrofolate + dTMP [RHEA:12104]
